EMBL GEMs Methylocystis rosea SV97: Aromatic Acid Breakdown
Organism: Methylocystis rosea SV97
3 reactions and 2 genes.
The model file names no subsystems; reactions are grouped by the subsystem or pathway that their identifiers have in BiGG, VMH, KEGG or MetaCyc, so a group may be only a fragment of its pathway.

reaction | equation | compartment | EC | gene rule | PMID
3HOXPACt2pp: HPA permease | H+ [periplasm] + 3 Hydroxyphenylacetic acid [periplasm] => H+ [cytosol] + 3 Hydroxyphenylacetic acid [cytosol] | several | - | WP_018405878.1 | -
3HPAOX: HPA monooxygenase | H+ + NADH + O2 + 3 Hydroxyphenylacetic acid => H2O + NAD+ + 3-4-Dihydroxyphenylacetate | cytosol | 1.14.14.9 | - | -
PACt1: Phenylacetic acid transport via outer membrane porin | Phenylacetic acid [extracellular space] <=> Phenylacetic acid [periplasm] | several | - | WP_018408792.1 | -